# Amino sugar and nucleotide sugar metabolism - Salinirubellus salinus
KEGG pathway ssai00520
Organism: Salinirubellus salinus (Prokaryotes > Archaea > Methanobacteriota > Salinirubellus)
The steps and any description are KEGG's general ones. This genome's genes are matched to them by orthology.
Class: Metabolism > Glycan biosynthesis and metabolism

[UDP-GlcNAc biosynthesis, prokaryotes, Fru-6P => UDP-GlcNAc (module M00909, complete in this genome)]
1) D-Fructose 6-phosphate => D-Glucosamine 6-phosphate. L-Glutamine + D-Fructose 6-phosphate <=> L-Glutamate + D-Glucosamine 6-phosphate (R00768, EC 2.6.1.16). Catalysed by glutamine---fructose-6-phosphate transaminase (isomerizing): glmS (N0B31_11075).
2) D-Glucosamine 6-phosphate <=> alpha-D-Glucosamine 1-phosphate. alpha-D-Glucosamine 1-phosphate <=> D-Glucosamine 6-phosphate (R02060, EC 5.4.2.10). Catalysed by phosphoglucosamine mutase: glmM (N0B31_13875).
3) alpha-D-Glucosamine 1-phosphate => N-Acetyl-alpha-D-glucosamine 1-phosphate. Acetyl-CoA + alpha-D-Glucosamine 1-phosphate <=> CoA + N-Acetyl-alpha-D-glucosamine 1-phosphate (R05332, EC 2.3.1.157). Catalysed by UDP-N-acetylglucosamine diphosphorylase / glucose-1-phosphate thymidylyltransferase / UDP-N-acetylgalactosamine diphosphorylase / glucosamine-1-phosphate N-acetyltransferase / galactosamine-1-phosphate N-acetyltransferase: N0B31_07295.
4) N-Acetyl-alpha-D-glucosamine 1-phosphate => UDP-N-acetyl-alpha-D-glucosamine. UTP + N-Acetyl-alpha-D-glucosamine 1-phosphate <=> Diphosphate + UDP-N-acetyl-alpha-D-glucosamine (R00416, EC 2.7.7.23). Catalysed by UDP-N-acetylglucosamine diphosphorylase / glucose-1-phosphate thymidylyltransferase / UDP-N-acetylgalactosamine diphosphorylase / glucosamine-1-phosphate N-acetyltransferase / galactosamine-1-phosphate N-acetyltransferase: N0B31_07295.

[UDP-GalNAc biosynthesis, Fru-6P => UDP-GalNAc (module M01002, partly present)]
1) D-Fructose 6-phosphate => D-Glucosamine 6-phosphate. Reaction R00768 (glmS), as in step 1 of module M00909.
2) D-Glucosamine 6-phosphate <=> D-Galactosamine 6-phosphate. Reaction R12220. No gene is listed for this step.
3) D-Galactosamine 6-phosphate <=> alpha-D-Galactosamine 1-phosphate. Reaction R12221. No gene is listed for this step.
4) alpha-D-Galactosamine 1-phosphate => N-Acetyl-alpha-D-galactosamine 1-phosphate. Acetyl-CoA + alpha-D-Galactosamine 1-phosphate <=> CoA + N-Acetyl-alpha-D-galactosamine 1-phosphate (R12242, EC 2.3.1.276). Catalysed by UDP-N-acetylglucosamine diphosphorylase / glucose-1-phosphate thymidylyltransferase / UDP-N-acetylgalactosamine diphosphorylase / glucosamine-1-phosphate N-acetyltransferase / galactosamine-1-phosphate N-acetyltransferase: N0B31_07295.
5) N-Acetyl-alpha-D-galactosamine 1-phosphate <=> UDP-N-acetyl-D-galactosamine. UTP + N-Acetyl-alpha-D-galactosamine 1-phosphate <=> Diphosphate + UDP-N-acetyl-D-galactosamine (R10183, EC 2.7.7.83). Catalysed by UDP-N-acetylglucosamine diphosphorylase / glucose-1-phosphate thymidylyltransferase / UDP-N-acetylgalactosamine diphosphorylase / glucosamine-1-phosphate N-acetyltransferase / galactosamine-1-phosphate N-acetyltransferase: N0B31_07295.

[UDP-Glc biosynthesis, Glc => UDP-Glc (module M00549, partly present)]
1) alpha-D-Glucose => alpha-D-Glucose 6-phosphate. ATP + alpha-D-Glucose <=> ADP + alpha-D-Glucose 6-phosphate (R01786, EC 2.7.1.2). Catalysed by glucokinase: N0B31_03410.
2) alpha-D-Glucose 6-phosphate <=> D-Glucose 1-phosphate. D-Glucose 1-phosphate <=> alpha-D-Glucose 6-phosphate (R00959, EC 5.4.2.2). Catalysed by phosphomannomutase / phosphoglucomutase: glmM (N0B31_18015).
3) D-Glucose 1-phosphate <=> UDP-glucose. Reaction R00289. No gene is listed for this step.

[GDP-Man biosynthesis, Man => GDP-Man (module M01015, partly present)]
1) D-Mannose => D-Mannose 6-phosphate. Reaction R01326. No gene is listed for this step.
2) D-Mannose 6-phosphate <=> D-Mannose 1-phosphate (R01818, EC 5.4.2.8). Catalysed by phosphomannomutase / phosphoglucomutase: glmM.
3) D-Mannose 1-phosphate <=> GDP-mannose. GTP + D-Mannose 1-phosphate <=> Diphosphate + GDP-mannose (R00885, EC 2.7.7.13). Catalysed by mannose-1-phosphate guanylyltransferase: N0B31_10660.

[Further reactions]
  UDP-glucose => UDP-glucuronate. UDP-glucose + H2O + 2 NAD+ <=> UDP-glucuronate + 2 NADH + 2 H+ (R00286, EC 1.1.1.22). Catalysed by UDPglucose 6-dehydrogenase: N0B31_11490.
  UDP-glucose <=> UDP-alpha-D-galactose (R00291, EC 5.1.3.2). Catalysed by UDP-glucose 4-epimerase: N0B31_03490, N0B31_03740, N0B31_07620.
  UDP-N-acetyl-alpha-D-glucosamine <=> UDP-N-acetyl-D-mannosamine (R00420, EC 5.1.3.14). Catalysed by UDP-N-acetylglucosamine 2-epimerase (non-hydrolysing): wecB (N0B31_19265), wecB (N0B31_19660).
  alpha-D-Glucose 6-phosphate <=> beta-D-Fructose 6-phosphate (R02740, EC 5.3.1.9). Catalysed by glucose-6-phosphate isomerase: N0B31_12475.
  alpha-D-Glucose 6-phosphate <=> D-Fructose 6-phosphate (R13199, EC 5.3.1.9). Catalysed by glucose-6-phosphate isomerase: N0B31_12475.
  D-Glucose 1-phosphate => dTDP-glucose. dTTP + D-Glucose 1-phosphate <=> Diphosphate + dTDP-glucose (R02328, EC 2.7.7.24). Catalysed by glucose-1-phosphate thymidylyltransferase: N0B31_00760, N0B31_08680, N0B31_11070, N0B31_11430; UDP-N-acetylglucosamine diphosphorylase / glucose-1-phosphate thymidylyltransferase / UDP-N-acetylgalactosamine diphosphorylase / glucosamine-1-phosphate N-acetyltransferase / galactosamine-1-phosphate N-acetyltransferase: N0B31_07295.
  UDP-glucose => UDP-6-sulfoquinovose. UDP-glucose + Sulfite <=> UDP-6-sulfoquinovose + H2O (R05775, EC 3.13.1.1). Catalysed by UDP-sulfoquinovose synthase: N0B31_11245.

[Compounds on the reference map, across all species]
UDP-glucose; D-Glucose; UDP-N-acetyl-alpha-D-glucosamine; UDP-alpha-D-galactose; D-Fructose 6-phosphate; D-Fructose; GDP-mannose; D-Glucose 1-phosphate; N-Acetyl-D-glucosamine; D-Mannose; UDP-glucuronate; D-Xylose; UDP-D-xylose; D-Glucuronate; UDP-N-acetyl-D-galactosamine; D-Arabinose; L-Arabinose; alpha-D-Glucose; D-Mannose 6-phosphate; GDP-L-fucose; D-Glucosamine; D-Galacturonate; D-Glucosamine 6-phosphate; N-Acetyl-D-glucosamine 6-phosphate; GDP-glucose; alpha-D-Galactose 1-phosphate; Chitin; ADP-glucose; CDP-glucose; UDP-D-galacturonate; D-Mannose 1-phosphate; N-Acetyl-D-mannosamine; alpha-D-Glucose 6-phosphate; Pectin; Chitosan; dTDP-glucose; UDP-L-arabinose; GDP-D-mannuronate; alpha-D-Galactose; L-Fucose; UDP-N-acetylmuramate; N-Acetyl-D-galactosamine; UDP-N-acetyl-D-mannosamine; UDP-apiose; Chitobiose; D-Galactosamine; GDP-L-galactose; 1,4-beta-D-Xylan; Arabinan; N-Acetylmuramate; L-Fucose 1-phosphate; UDP-alpha-D-galactofuranose; alpha-D-Xylose 1-phosphate; beta-L-Arabinose 1-phosphate; 1-Phospho-alpha-D-galacturonate; N-Acetyl-D-mannosamine 6-phosphate; N-Acetyl-alpha-D-glucosamine 1-phosphate; UDP-N-acetyl-3-(1-carboxyvinyl)-D-glucosamine; D-Glucuronate 1-phosphate; D-Glucosaminide; alpha-D-Glucosamine 1-phosphate; N-Acetyl-D-galactosamine 6-phosphate; D-Galactosamine 6-phosphate; UDP-6-sulfoquinovose; GDP-L-gulose; alpha-D-Arabinopyranose 1-phosphate; N-Acetylmuramic acid 6-phosphate; GDP-D-arabinopyranose; N-Acetyl-alpha-D-galactosamine 1-phosphate; UDP-L-arabinofuranose; 1,6-Anhydro-N-acetyl-beta-muramate; N-Acetylmuramic acid alpha-1-phosphate; alpha-D-Galactosamine 1-phosphate

[Modules complete in this genome]
  UDP-GlcNAc biosynthesis, prokaryotes, Fru-6P => UDP-GlcNAc (M00909)

[Related pathways]
  Glycolysis / Gluconeogenesis; Pentose and glucuronate interconversions; Fructose and mannose metabolism; Galactose metabolism; Ascorbate and aldarate metabolism; Starch and sucrose metabolism; Streptomycin biosynthesis; Biosynthesis of various nucleotide sugars
